Organism: Ceratophyllum demersum
Source: MapMan bin assignment (PLAZA 5.0)

Gamma-glutamyl cyclotransferase (3):
CDE07G2057, CDE04G2060, CDE06G0423

Oxoprolinase (2):
CDE04G1916, CDE07G0097

Amidase (1):
CDE04G0577

MapMan bin: Redox homeostasis > glutathione-based redox regulation > glutathione degradation
Identifier: 10.3.2
Parent bin: Redox homeostasis > glutathione-based redox regulation
Child terms with annotated genes: Redox homeostasis > glutathione-based redox regulation > glutathione degradation > gamma-glutamyl cyclotransferase (3); Redox homeostasis > glutathione-based redox regulation > glutathione degradation > oxoprolinase (2); Redox homeostasis > glutathione-based redox regulation > glutathione degradation > deaminated-glutathione amidase (1)
